# Serine/threonine-protein kinase B-raf (Braf, UniProt Q3USE9)

Organism: Mus musculus
Cofactors: 2 Zinc
EC: 2.7.11.1

## Reactions catalysed
Dual specificity mitogen-activated protein kinase kinase 2 => Dual specificity mitogen-activated protein kinase kinase 2 + Phosphate

## Reactions it takes part in
Serine/threonine-protein kinase B-raf => Serine/threonine-protein kinase B-raf

## Function
Involved in the transduction of mitogenic signals from the cell membrane to the nucleus. May play a role in the postsynaptic responses of hippocampal neuron (By similarity).